Organism: Pannonibacter phragmitetus. Proteins placed by automatic annotation (unreviewed entries).

Sub-pathway: D-alanine from L-alanine
Step 1 of 1: alanine racemase (EC 5.1.1.1). Genes: alr (APZ00_19225, A0A0U3EBI6)
  L-alanine = D-alanine [RHEA:20249]

Pathway: D-alanine biosynthesis (amino-acid biosynthesis) in Pannonibacter phragmitetus.
